Organism: Mus musculus (translated from human by orthology)

Regulation collected from pathway and interaction resources:
- Lats1 (Serine/threonine-protein kinase LATS1) inhibits [this gene product] [BioGRID, HINT, IntAct, PhosphoSite, SIGNOR, iPTMnet; PMID 29787761, 20412773, 22078877, 20594350, 23026745, 24550007, 33086783, 34022224, 34859820, 21808241, 22658639]
- Amot (Angiomotin) inhibits [this gene product] [HINT, Reactome, SIGNOR; PMID 20972459, 33961781, 21205866, 23431053]
- Lats2 inhibits [this gene product] [ELM, PhosphoSite, SIGNOR, dbPTM, iPTMnet; PMID 18227151, 21808241, 22658639]
- Lats2 (Serine/threonine-protein kinase LATS2) inhibits [this gene product] [ELM, PhosphoSite, SIGNOR, dbPTM, iPTMnet; PMID 18227151, 21808241, 22658639]
- Cdk1 (Cyclin-dependent kinase 1) inhibits [this gene product] [ELM, PhosphoSite, SIGNOR, iPTMnet; PMID 26183396, 26375055]
- Abl2 acts on [this gene product] [PhosphoSite; PMID 31825826]
- Csnk1d (Casein kinase I isoform delta) inhibits [this gene product] [SIGNOR, iPTMnet; PMID 24715453]
- Csnk1e inhibits (majority of sources) or activates [this gene product] [PhosphoNetworks, SIGNOR, Wang, iPTMnet; PMID 24715453]
- Gsk3b (Glycogen synthase kinase-3 beta) inhibits [this gene product] [SIGNOR; PMID 22692215]
- Ppp1ca (Serine/threonine-protein phosphatase PP1-alpha catalytic subunit) activates [this gene product] [SIGNOR; PMID 21189257]
- Yes1 (Tyrosine-protein kinase Yes) activates [this gene product] [SIGNOR; PMID 35041461]
- Signalling regulators without a cited paper, each activates [this gene product]: Btk, Stk3 [PhosphoNetworks, Wang]; Prkcd [Wang]
- Signalling regulators without a cited paper, each inhibits [this gene product]: Tnf [Wang]
- Ar (Androgen receptor) regulates transcription of [this gene product] [HTRIdb; PMID 20610535]
- Mettl3 induces transcription of [this gene product] [SIGNOR; PMID 27117702]
- Phosphorylation at Ser58 by Gsk3b [SIGNOR; PMID 22692215]
- Phosphorylation at Ser62 by Gsk3b [SIGNOR; PMID 22692215]
- Dephosphorylation at Ser89 by Ppp1ca [SIGNOR; PMID 21189257]
- Phosphorylation at Ser89 by Lats2 [PhosphoSite, SIGNOR, dbPTM; PMID 21808241, 22658639, 18227151]; Lats2 [PhosphoSite, SIGNOR, dbPTM; PMID 21808241, 22658639, 18227151]; Lats1 [PhosphoSite, SIGNOR; PMID 21808241, 22658639]
- Phosphorylation at Ser90 by Cdk1 [PhosphoSite, SIGNOR; PMID 26183396, 26375055]; Ccnb1 [SIGNOR; PMID 26375055]
- Phosphorylation at Thr287 by Cdk1 [PhosphoSite, SIGNOR; PMID 26183396]
- Phosphorylation at Ser309 by Csnk1e [SIGNOR; PMID 24715453]; Csnk1d [SIGNOR; PMID 24715453]; Csnk1e [SIGNOR; PMID 24715453]; Nek1 [PhosphoSite]
- Phosphorylation at Tyr316 by Src [PhosphoSite]; Abl1 [PhosphoSite]; Abl2 [PhosphoSite]
- Phosphorylation at Thr327 by Cdk1 [PhosphoSite, SIGNOR; PMID 26375055]; Ccnb1 [SIGNOR; PMID 26375055]
- Binding partners, no direction known: Chgb [HPRD, SPIKE; PMID 16169070]; Ctnnb1 [HINT, IntAct; PMID 22234184, 23245942]; Med15 [NetPath, SPIKE; PMID 18568018]; Nherf2 [BioGRID, HINT, HPRD, IntAct; PMID 11118213, 33961781]; Runx1 [HPRD, Lit-BM-17; PMID 11118213]; Wbp2 [HINT, IntAct; PMID 20972459, 27578003]; Ywhae [BioGRID, HINT, HPRD, IntAct, Lit-BM-17, SPIKE; PMID 25961935, 16099986, 18227151, 33961781, 11118213, 20936779, 21189257, 16189514]; Ywhag [HINT, IntAct, SPIKE; PMID 33961781, 36931259, 20936779]; Ywhaz [HINT, Lit-BM-17, SPIKE; PMID 11118213, 20936779]

Target: Wwtr1
Identifier: Q9EPK5
Protein name: WW domain-containing transcription regulator protein 1